Riboflavin biosynthesis in Flavobacterium aurantiibacter

Class: Cofactor biosynthesis. Proteins placed by automatic annotation (unreviewed entries).

Sub-pathway: 2-hydroxy-3-oxobutyl phosphate from D-ribulose 5-phosphate
Step 1 of 1: 3,4-dihydroxy-2-butanone-4-phosphate synthase (EC 4.1.99.12). Genes: ribB (CHX27_03730, A0A256A195)
  D-ribulose 5-phosphate = (2S)-2-hydroxy-3-oxobutyl phosphate + formate + H(+) [RHEA:18457]

Sub-pathway: 5-amino-6-(D-ribitylamino)uracil from GTP
Step 2 of 4: diaminohydroxyphosphoribosylaminopyrimidine deaminase (EC 3.5.4.26); 5-amino-6-(5-phosphoribosylamino)uracil reductase (EC 1.1.1.193). Genes: ribD (CHX27_06665, A0A255ZUU8)
  2,5-diamino-6-hydroxy-4-(5-phosphoribosylamino)-pyrimidine + H2O + H(+) = 5-amino-6-(5-phospho-D-ribosylamino)uracil + NH4(+) [RHEA:21868]
  5-amino-6-(5-phospho-D-ribitylamino)uracil + NADP(+) = 5-amino-6-(5-phospho-D-ribosylamino)uracil + NADPH + H(+) [RHEA:17845]

Sub-pathway: riboflavin from 2-hydroxy-3-oxobutyl phosphate and 5-amino-6-(D-ribitylamino)uracil
Step 1 of 2: 6,7-dimethyl-8-ribityllumazine synthase (EC 2.5.1.78). Genes: ribH (CHX27_14500, A0A255ZAV6)
  (2S)-2-hydroxy-3-oxobutyl phosphate + 5-amino-6-(D-ribitylamino)uracil = 6,7-dimethyl-8-(1-D-ribityl)lumazine + phosphate + 2 H2O + H(+) [RHEA:26152]
